Pathway: Polyketide sugar unit biosynthesis - Quatrionicoccus australiensis
KEGG pathway qau00523
Organism: Quatrionicoccus australiensis (Prokaryotes > Bacteria > Betaproteobacteria > Quatrionicoccus)
Projected from a reference pathway through KEGG orthologs, so not all of it need apply to this organism.
Class: Metabolism > Metabolism of terpenoids and polyketides

## dTDP-L-Rha biosynthesis, Glc-1P => dTDP-L-Rha (module M00793, complete in this genome)
1. D-Glucose 1-phosphate => dTDP-glucose. dTTP + D-Glucose 1-phosphate <=> Diphosphate + dTDP-glucose (R02328, EC 2.7.7.24). Catalysed by glucose-1-phosphate thymidylyltransferase: rfbA (KI612_13410), rfbA (KI612_14230).
2. dTDP-glucose => dTDP-4-oxo-6-deoxy-D-glucose. dTDP-glucose <=> dTDP-4-oxo-6-deoxy-D-glucose + H2O (R06513, EC 4.2.1.46). Catalysed by dTDP-glucose 4,6-dehydratase: KI612_04130, rfbB (KI612_13420), rfbB (KI612_14235).
3. dTDP-4-oxo-6-deoxy-D-glucose <=> dTDP-4-dehydro-beta-L-rhamnose (R06514, EC 5.1.3.13). Catalysed by dTDP-4-dehydrorhamnose 3,5-epimerase: rfbC (KI612_13425), rfbC (KI612_14225).
4. dTDP-4-dehydro-beta-L-rhamnose => dTDP-L-rhamnose. dTDP-L-rhamnose + NADP+ <=> dTDP-4-dehydro-beta-L-rhamnose + NADPH + H+ (R02777, EC 1.1.1.133). Catalysed by dTDP-4-dehydrorhamnose reductase: rfbD (KI612_12160), rfbD (KI612_13415).

## Compounds on the reference map, across all species
D-Glucose 1-phosphate; dTDP-4-dehydro-beta-L-rhamnose; dTDP-glucose; dTDP-6-deoxy-beta-L-talose; dTDP-L-rhamnose; dTDP-4-amino-4,6-dideoxy-D-glucose; dTDP-D-glucuronate; dTDP-3,4-dioxo-2,6-dideoxy-D-glucose; dTDP-D-fucose; dTDP-4-dimethylamino-4,6-dideoxy-5-C-methyl-D-allose; dTDP-4-oxo-5-C-methyl-L-rhamnose; dTDP-4-amino-4,6-dideoxy-5-C-methyl-D-allose; dTDP-4-oxo-6-deoxy-D-glucose; dTDP-3-oxo-6-deoxy-D-glucose; dTDP-3-oxo-4,6-dideoxy-D-glucose; dTDP-3-amino-3,4,6-trideoxy-D-glucose; dTDP-D-desosamine; dTDP-6-deoxy-D-allose; dTDP-3-methyl-4-oxo-2,6-dideoxy-L-allose; dTDP-L-mycarose; Maltol; dTDP-L-megosamine; dTDP-L-olivose; dTDP-L-oleandrose; dTDP-4-oxo-2,6-dideoxy-D-glucose; dTDP-3-amino-3,6-dideoxy-D-glucose; dTDP-4-oxo-6-deoxy-D-allose; dTDP-4-oxo-2,6-dideoxy-L-mannose; dTDP-4-oxo-2,6-dideoxy-D-allose; dTDP-D-mycaminose; dTDP-3-amino-2,3,6-trideoxy-4-keto-D-glucose; dTDP-5-dimethyl-L-lyxose; dTDP-3-oxo-2,6-dideoxy-D-glucose; dTDP-2,6-dideoxy-D-kanosamine; dTDP-D-angolosamine; dTDP-4-oxo-2,3,6-trideoxy-D-glucose; dTDP-4-amino-2,3,4,6-tetradeoxy-D-glucose; dTDP-D-forosamine; dTDP-3-methyl-4-oxo-2,6-dideoxy-D-glucose; dTDP-3-amino-3,6-dideoxy-alpha-D-galactopyranose; dTDP-3-dimethylamino-3,6-dideoxy-alpha-D-galactopyranose; dTDP-3-dehydro-6-deoxy-alpha-D-galactopyranose; dTDP-3-acetamido-3,6-dideoxy-alpha-D-galactopyranose; dTDP-alpha-D-fucofuranose; dTDP-3-O-methyl-4-oxo-2,6-dideoxy-L-mannose; dTDP-3-N,N-dimethylamino-2,3,6-trideoxy-4-keto-D-glucose; dTDP-3-N,N-dimethylamino-4-oxo-2,3,6-trideoxy-L-allose; dTDP-4-hydroxyamino-4,6-dideoxy-alpha-D-glucose; dTDP-4-deoxy-4-thio-alpha-D-digitoxose; dTDP-3-O-methyl-beta-L-rhamnose; dTDP-4-oxo-alpha-D-xylose; dTDP-4-oxo-2-deoxy-alpha-D-pentos-2-ene; dTDP-4-oxo-2-deoxy-beta-L-xylose; dTDP-4-amino-2,4-dideoxy-beta-L-xylose; dTDP-4-methylamino-2,4-dideoxy-beta-L-xylose; dTDP-4-ethylamino-3-O-methyl-2,4-dideoxy-L-threo-pentopyranose; dTDP-3-methyl-4-oxo-alpha-D-ribopyranose; dTDP-madurosamine

## Modules complete in this genome
dTDP-L-Rha biosynthesis, Glc-1P => dTDP-L-Rha (M00793)

## Related pathways
Novobiocin biosynthesis; Amino sugar and nucleotide sugar metabolism; Streptomycin biosynthesis
